A KEGG organism pathway
Organism: Tachysurus vachellii (Eukaryotes > Animals > Fishes > Siluriformes)
The steps and any description are KEGG's general ones. This genome's genes are matched to them by orthology.

Interactions and regulation (reference wiring, genes placed by orthology):
- Key: -> activation, -| inhibition, => induced expression, =| repressed expression, --- binding, -+- dissociation, ..> indirect effect, -/- lost interaction, ... state change.
- sec13/sec31a --- sec23a group (sec23a, sec24d, sec24b, sec24c, si:dkey-13n15.2); sar1ab/sar1b/sar1aa
- preb -> sar1ab/sar1b/sar1aa
- ero1a/ero1b -> p4hb group (p4hb, pdia4, pdia6, txndc5)
- bcap31 --- the complex of ssr1 group (ssr1, ssr2, ssr4, 132837924 [SSR1], 132862084 [SSR4]) + sec61a1a group (sec61a1a, sec61a1b, sec61b, sec61g, 132848454 [SEC61G])
- svip -| ubxn4 group (ubxn4, ubxn1, ubxn2a, ubxn6, ubxn8, nsfl1c); nploc4
- svip --- vcp
- ubxn4 group --- vcp
- nploc4 --- vcp; ufd1l
- eif2ak3 -> eif2s1b (phosphorylation)
- eif2ak3 -> nfe2l2a
- eif2s1b -> atf4a
- atf4a -> ddit3
- ddit3 -| bcl2a/bcl2b
- nfe2l2a -> ddit3
- wfs1a/wfs1b -| atf6/atf6b
- atf6/atf6b -> ddit3
- ern2/132860721 [ERN1] -> traf2b/traf2a; xbp1
- traf2b/traf2a -> map3k5/si:ch211-1i11.3
- map3k5/si:ch211-1i11.3 -> map2k7
- map2k7 -> mapk8b group (mapk8b, mapk8a, mapk9, mapk10)
- xbp1 -> ddit3
- bcl2a/bcl2b -| baxa/zgc:153993
- baxa/zgc:153993 -> capn1b group (capn1b, capn1, capn8, 132845464 [CAPN1], 132852557 [CAPN1], si:dkeyp-50d11.2, 132838552 [CAPN2])

Genes:
- ost4 (132859238): dolichyl-diphosphooligosaccharide---protein glycosyltransferase subunit 4 [K00730]
- mogs (132841681): mannosyl-oligosaccharide glucosidase [K01228; EC 3.2.1.106]
- 132839957: mannosyl-oligosaccharide 1,2-alpha-mannosidase IA [K01230; EC 3.2.1.113]
- man1a1 (132843101): mannosyl-oligosaccharide 1,2-alpha-mannosidase IA [K01230; EC 3.2.1.113]
- man1a2 (132850045): mannosyl-oligosaccharide 1,2-alpha-mannosidase IB isoform X1 [K01230; EC 3.2.1.113]
- capn1b (132838528): calpain-1 catalytic subunit b [K01367; EC 3.4.22.52]
- 132845464: calpain-2 catalytic subunit-like [K01367; EC 3.4.22.52]
- capn1 (132848938): calpain-1 catalytic subunit [K01367; EC 3.4.22.52]
- 132852557: calpain-1 catalytic subunit-like [K01367; EC 3.4.22.52]
- si:dkeyp-50d11.2 (132859799): calpain-1 catalytic subunit [K01367; EC 3.4.22.52]
- ngly1 (132842818): peptide-N(4)-(N-acetyl-beta- glucosaminyl)asparagine amidase [K01456; EC 3.5.1.52]
- zgc:153993 (132856658): apoptosis regulator BAX [K02159]
- baxa (132861222): apoptosis regulator BAX [K02159]
- bcl2a (132840495): apoptosis regulator Bcl-2 [K02161]
- bcl2b (132848205): apoptosis regulator Bcl-2 [K02161]
- skp1 (132859931): S-phase kinase-associated protein 1 [K03094]
- traf2b (132841351): TNF receptor-associated factor 2 [K03173; EC 2.3.2.27]
- traf2a (132855231): TNF receptor-associated factor 2 isoform X1 [K03173; EC 2.3.2.27]
- eif2s1b (132843170): translation initiation factor 2 subunit 1 [K03237]
- hsc70 (132857723): heat shock cognate 71 kDa protein [K03283]
- hspa8b (132858279): heat shock protein family A (Hsp70) member 8b [K03283]
- 132860596: heat shock 70 kDa protein [K03283]
- 132860916: heat shock 70 kDa protein-like isoform X1 [K03283]
- 132861747: heat shock 70 kDa protein-like [K03283]
- 132863039: heat shock cognate 71 kDa protein [K03283]
- 132863113: heat shock cognate 71 kDa protein-like [K03283]
- cul1b (132840558): cullin-1b [K03347]
- cul1a (132844682): cullin-1a [K03347]
- 132838552: calpain-2 catalytic subunit-like [K03853; EC 3.4.22.53]
- capn8 (132839063): calpain-8 [K03853; EC 3.4.22.53]
- rbx1 (132842552): E3 ubiquitin-protein ligase RBX1 [K03868; EC 2.3.2.32]
- hsp90ab1 (132843171): heat shock protein HSP 90-beta [K04079]
- hsp90aa1.1 (132843191): heat shock protein HSP 90-alpha 1 [K04079]
- hsp90aa1.2 (132843192): heat shock protein 90, alpha (cytosolic), class A member 1, tandem duplicate 2 [K04079]
- atf4a (132844894): cyclic AMP-dependent transcription factor ATF-4 [K04374]
- si:ch211-1i11.3 (132845743): mitogen-activated protein kinase kinase kinase 5 [K04426; EC 2.7.11.25]
- map3k5 (132854438): mitogen-activated protein kinase kinase kinase 5 isoform X1 [K04426; EC 2.7.11.25]
- map2k7 (132839161): dual specificity mitogen-activated protein kinase kinase 7 isoform X1 [K04431; EC 2.7.12.2]
- mapk8b (132841492): mitogen-activated protein kinase 8 isoform X1 [K04440; EC 2.7.11.24]
- mapk8a (132847307): mitogen-activated protein kinase 8 isoform X1 [K04440; EC 2.7.11.24]
- mapk9 (132859543): mitogen-activated protein kinase 9 isoform X1 [K04440; EC 2.7.11.24]
- mapk10 (132860001): mitogen-activated protein kinase 10 isoform X1 [K04440; EC 2.7.11.24]
- ddit3 (132844588): DNA damage-inducible transcript 3 protein [K04452]
- ubqln4 (132840073): ubiquilin [K04523]
- 132838301: ubiquitin-conjugating enzyme E2 J2 [K04554; EC 2.3.2.23]
- ube2j2 (132862468): ubiquitin-conjugating enzyme E2 J2 [K04554; EC 2.3.2.23]
- ube2g2 (132845083): ubiquitin-conjugating enzyme E2 G2 isoform X1 [K04555; EC 2.3.2.23]
- prkn (132847114): E3 ubiquitin-protein ligase parkin [K04556; EC 2.3.2.31]
- ssr4 (132862062): translocon-associated protein subunit delta [K04571]
- 132862084: translocon-associated protein subunit delta [K04571]
- ganaba (132840792): neutral alpha-glucosidase AB isoform X1 [K05546; EC 3.2.1.207]
- nfe2l2a (132850237): nuclear factor erythroid 2-related factor 2 [K05638]
- ube2d1b (132841600): ubiquitin-conjugating enzyme E2 D1b [K06689; EC 2.3.2.23]
- ube2d3 (132847160): ubiquitin-conjugating enzyme E2 D3 isoform X1 [K06689; EC 2.3.2.23]
- ube2d4 (132853386): ubiquitin-conjugating enzyme E2 D4 [K06689; EC 2.3.2.23]
- ube2d2 (132856687): ubiquitin-conjugating enzyme E2 D2 [K06689; EC 2.3.2.23]
- ube2d2l (132861687): ubiquitin-conjugating enzyme E2D 2 (UBC4/5 homolog, yeast), like [K06689; EC 2.3.2.23]
- stt3b (132845691): dolichyl-diphosphooligosaccharide--protein glycosyltransferase subunit STT3B [K07151; EC 2.4.99.18]
- stt3a (132863145): dolichyl-diphosphooligosaccharide--protein glycosyltransferase subunit STT3A [K07151; EC 2.4.99.18]
- sec61g (132840339): protein transport protein SEC61 subunit gamma and related proteins [K07342]
- 132848454: protein transport protein SEC61 subunit gamma and related proteins [K07342]
- mbtps2 (132840150): membrane-bound transcription factor site-2 protease [K07765; EC 3.4.24.85]
- sar1ab (132847331): GTP-binding protein SAR1 [K07953; EC 3.6.5.-]
- sar1b (132859773): GTP-binding protein SAR1 [K07953; EC 3.6.5.-]
- sar1aa (132863658): GTP-binding protein SAR1 [K07953; EC 3.6.5.-]
- canx (132855506): calnexin [K08054]
- si:ch211-274f20.2 (132856180): calnexin [K08054]
- pdia8 (132842743): protein disulfide isomerase family A, member 8 [K08056; EC 5.3.4.1]
- pdia3 (132855853): protein disulfide-isomerase A3 [K08056; EC 5.3.4.1]
- calr3b (132845279): calreticulin [K08057]
- calr (132853652): calreticulin [K08057]
- calr3a (132853980): calreticulin [K08057]
- prkcsh (132863989): protein kinase C substrate 80K-H [K08288]
- mbtps1 (132851196): membrane-bound transcription factor site-1 protease [K08653; EC 3.4.21.112]
- ern2 (132839142): serine/threonine-protein kinase/endoribonuclease IRE1 [K08852; EC 2.7.11.1, 3.1.26.-]
- 132860721: serine/threonine-protein kinase/endoribonuclease IRE1-like [K08852; EC 2.7.11.1, 3.1.26.-]
- eif2ak3 (132847193): eukaryotic translation initiation factor 2-alpha kinase 3 isoform X1 [K08860; EC 2.7.11.1]
- xbp1 (132854593): X box-binding protein 1 [K09027]
- atf6b (132856903): cyclic AMP-dependent transcription factor ATF-6 beta [K09049]
- atf6 (132843532): cyclic AMP-dependent transcription factor ATF-6 alpha [K09054]
- sec61b (132840589): protein transport protein SEC61 subunit beta [K09481]
- hspa4l (132852709): heat shock protein 110kDa [K09485]
- hyou1 (132863164): hypoxia up-regulated 1 [K09486]
- hsp90b1 (132858640): heat shock protein 90kDa beta [K09487]
- hspa5 (132841149): endoplasmic reticulum chaperone BiP [K09490; EC 5.6.1.10]
- dnaja1 (132841650): DnaJ homolog subfamily A member 1 [K09502]
- dnaja2a (132838722): DnaJ homolog subfamily A member 2 [K09503]
- dnaja2b (132851779): DnaJ homolog subfamily A member 2 [K09503]
- dnajb1b (132839528): DnaJ homolog subfamily B member 1 [K09507]
- dnajb1a (132864285): DnaJ homolog subfamily B member 1 [K09507]
- dnajb2 (132850307): DnaJ homolog subfamily B member 2 [K09508]
- dnajb11 (132850000): DnaJ homolog subfamily B member 11 [K09517]
- dnajb12a (132847334): DnaJ homolog subfamily B member 12 [K09518]
- dnajb12b (132863569): DnaJ homolog subfamily B member 12 [K09518]
- dnajc1 (132848343): DnaJ homolog subfamily C member 1 [K09521]
- dnajc3b (132848661): DnaJ homolog subfamily C member 3 [K09523]
- dnajc3a (132849803): DnaJ homolog subfamily C member 3 [K09523]
- dnajc5b (132840276): DnaJ homolog subfamily C member 5 [K09525]
- dnajc5gb (132852471): DnaJ homolog subfamily C member 5 [K09525]
- dnajc5aa (132854202): DnaJ homolog subfamily C member 5 [K09525]
- dnajc5ab (132862520): DnaJ homolog subfamily C member 5 [K09525]
- dnajc10 (132850427): DnaJ homolog subfamily C member 10 [K09530; EC 1.8.4.-]
- sec63 (132854546): translocation protein SEC63 [K09540]
- cryaa (132839397): crystallin, alpha A [K09541]
- cryabb (132840827): crystallin, alpha B, b [K09542]
- bag1 (132848448): BCL2-associated athanogene 1 [K09555]
- bag2 (132847015): BCL2-associated athanogene 2 [K09556]
- stub1 (132845481): E3 ubiquitin-protein ligase CHIP [K09561; EC 2.3.2.27]
- hspbp1 (132842571): hsp70-interacting protein [K09562]
- p4hb (132845038): protein disulfide-isomerase isoform X1 [K09580; EC 5.3.4.1]
- pdia4 (132840559): protein disulfide-isomerase A4 [K09582; EC 5.3.4.1]
- pdia6 (132843203): protein disulfide-isomerase A6 [K09584; EC 5.3.4.1]
- lman1 (132860078): lectin, mannose-binding 1 [K10080]
- lman2 (132855576): lectin, mannose-binding 2 [K10082]
- edem1 (132844665): ER degradation enhancer, mannosidase alpha-like 1 [K10084]
- edem2 (132861943): ER degradation enhancer, mannosidase alpha-like 2 [K10085]
- edem3 (132853310): ER degradation enhancer, mannosidase alpha-like 3 [K10086]
- si:ch211-282j22.3 (132859631): ER degradation enhancer, mannosidase alpha-like 3 [K10086]
- os9 (132844149): protein OS-9 [K10088]
- fbxo2 (132837946): F-box protein 2 [K10099]
- 132862551: F-box protein 6 [K10100]
- ube2g1a (132841043): ubiquitin-conjugating enzyme E2 G1a [K10575; EC 2.3.2.23]
- ube2g1b (132860043): ubiquitin-conjugating enzyme E2G 1b [K10575; EC 2.3.2.23]
- ube2j1 (132854807): ubiquitin-conjugating enzyme E2 J1 [K10578; EC 2.3.2.23]
- ube4b (132861890): ubiquitin conjugation factor E4 B isoform X1 [K10597; EC 2.3.2.27]
- syvn1 (132855574): E3 ubiquitin-protein ligase synoviolin [K10601; EC 2.3.2.27]
- amfra (132856740): autocrine motility factor receptor a [K10636; EC 2.3.2.36]
- marchf6 (132848417): E3 ubiquitin-protein ligase MARCH6 isoform X1 [K10661; EC 2.3.2.27]
- rnf185 (132840720): E3 ubiquitin-protein ligase RNF185 isoform X1 [K10666; EC 2.3.2.27]
- rnf5 (132856728): E3 ubiquitin-protein ligase RNF5 [K10666; EC 2.3.2.27]
- rad23ab (132853990): RAD23 homolog A, nucleotide excision repair protein b [K10839]
- rad23b (132860465): UV excision repair protein RAD23 homolog B [K10839]
- ero1a (132852917): ERO1-like protein alpha [K10950; EC 1.8.4.-]
- sec61a1a (132844220): protein transport protein SEC61 subunit alpha [K10956]
- sec61a1b (132844492): protein transport protein SEC61 subunit alpha [K10956]
- ero1b (132855651): ERO1-like protein beta [K10976; EC 1.8.4.-]
- derl1 (132846271): Derlin-1 [K11519]
- uggt1 (132848300): UDP-glucose:glycoprotein glucosyltransferase 1 [K11718; EC 2.4.1.-]
- uggt2 (132849802): UDP-glucose:glycoprotein glucosyltransferase 2 isoform X1 [K11718; EC 2.4.1.-]
- atxn3 (132852295): ataxin-3 [K11863; EC 3.4.22.-]
- sec62 (132848167): translocation protein SEC62 [K12275]
- rpn1 (132837970): dolichyl-diphosphooligosaccharide---protein glycosyltransferase subunit 1 (ribophorin I) [K12666]
- rpn2 (132838068): dolichyl-diphosphooligosaccharide---protein glycosyltransferase subunit 2 (ribophorin II) [K12667]
- ddost (132861810): dolichyl-diphosphooligosaccharide---protein glycosyltransferase subunit DDOST/WBP1 [K12670]
- 132837924: translocon-associated protein subunit alpha [K13249]
- ssr1 (132845626): translocon-associated protein subunit alpha [K13249]
- ssr2 (132842856): translocon-associated protein subunit beta [K13250]
- vcp (132854386): transitional endoplasmic reticulum ATPase [K13525]
- yod1 (132838337): ubiquitin thioesterase OTU1 [K13719; EC 3.1.2.-]
- txndc5 (132840322): thioredoxin domain-containing protein 5 [K13984; EC 5.3.4.1]
- derl2 (132840908): Derlin-2/3 [K13989]
- ckap4 (132859319): cytoskeleton-associated protein 4 [K13999]
- rrbp1b (132838525): ribosome-binding protein 1 [K14000]
- sil1 (132855791): nucleotide exchange factor SIL1 [K14001]
- preb (132845706): prolactin regulatory element-binding protein [K14003]
- sec13 (132838300): protein transport protein SEC13 [K14004]
- sec31a (132863248): protein transport protein SEC31 [K14005]
- sec23a (132852437): protein transport protein SEC23 [K14006]
- sec24d (132848575): protein transport protein SEC24 [K14007]
- si:dkey-13n15.2 (132854612): protein transport protein SEC24 [K14007]
- sec24b (132860608): protein transport protein SEC24 [K14007]
- sec24c (132864259): protein transport protein SEC24 [K14007]
- erlec1 (132841865): endoplasmic reticulum lectin 1 [K14008]
- bcap31 (132853347): B-cell receptor-associated protein 31 [K14009]
- tram1 (132840052): translocating chain-associated membrane protein 1 [K14010]
- zgc:113278 (132862213): translocating chain-associated membrane protein 1 [K14010]
- ubxn6 (132853175): UBX domain-containing protein 6 [K14011]
- nsfl1c (132862311): UBX domain-containing protein 1 [K14012]
- svip (132856618): small VCP/p97-interacting protein [K14014]
- nploc4 (132863170): nuclear protein localization protein 4 [K14015]
- ufd1l (132853455): ubiquitin fusion degradation protein 1 [K14016]
- plaa (132848693): phospholipase A-2-activating protein [K14018]
- wfs1a (132842042): wolfamin [K14020]
- wfs1b (132855499): wolfamin [K14020]
- selenos (132855388): selenoprotein S [K14025]
- sel1l (132843015): SEL1 protein [K14026]
- herpud1 (132851269): homocysteine-responsive endoplasmic reticulum-resident ubiquitin-like domain member 1 protein [K14027]
- magt1 (132855811): dolichyl-diphosphooligosaccharide---protein glycosyltransferase subunit MAGT1/TUSC3 [K19478]
- tusc3 (132861057): dolichyl-diphosphooligosaccharide---protein glycosyltransferase subunit MAGT1/TUSC3 [K19478]
- man1b1b (132854352): mannosidase, alpha, class 1B, member 1b [K23741; EC 3.2.1.209]
- man1b1a (132860123): endoplasmic reticulum mannosyl-oligosaccharide 1,2-alpha-mannosidase [K23741; EC 3.2.1.209]
- ubxn4 (132849827): UBX domain-containing protein 1/4 [K24348]
- ubxn1 (132855592): UBX domain-containing protein 1/4 [K24348]
- ubxn2a (132843296): UBX domain-containing protein 2A [K24349]
- ubxn8 (132863760): UBX domain-containing protein 8 [K24351]
- ostc (132848551): oligosaccharyltransferase complex subunit OSTC [K26501]
- tmem258 (132856714): transmembrane protein 258 [K26502]
- krtcap2 (132846189): dolichyl-diphosphooligosaccharide--protein glycosyltransferase subunit KCP2 [K28202]

Name of this pathway: Protein processing in endoplasmic reticulum - Tachysurus vachellii
KEGG pathway tvc04141
Class: Genetic Information Processing > Folding, sorting and degradation
